MapMan bin: Cell division > meiotic recombination > meiotic crossover > FIGL1-FLIP meiotic crossover regulator complex > ATPase component FIGL1
Species: Manihot esculenta
Database: MapMan bin assignment (MapMan store resource 540)
Identifier: 13.3.5.5.1
Parent bin: Cell division > meiotic recombination > meiotic crossover > FIGL1-FLIP meiotic crossover regulator complex

Genes assigned to this bin (1):
- LOC110601275 (ATPase family AAA domain-containing protein FIGL1)
